Purine nucleoside salvage in Thamnocephalis sphaerospora

Class: Purine metabolism. Proteins placed by automatic annotation (unreviewed entries).

Other members. Genes: THASP1DRAFT_12052 (A0A4P9XZV4)
